1-deoxy-D-xylulose 5-phosphate biosynthesis in Actinocatenispora sera

Class: Metabolic intermediate biosynthesis. Proteins placed by automatic annotation (unreviewed entries).

Sub-pathway: 1-deoxy-D-xylulose 5-phosphate from D-glyceraldehyde 3-phosphate and pyruvate
Step 1 of 1: 1-deoxy-D-xylulose-5-phosphate synthase (EC 2.2.1.7). Genes: dxs_1 (Asera_23730, A0A810L032), dxs_2 (Asera_40020, A0A810L366)
  D-glyceraldehyde 3-phosphate + pyruvate + H(+) = 1-deoxy-D-xylulose 5-phosphate + CO2 [RHEA:12605]
